A KEGG organism pathway
Organism: Nitrosopumilus ureiphilus (Prokaryotes > Archaea > Nitrososphaerota > Nitrosopumilus)
Projected from a reference pathway through KEGG orthologs, so not all of it need apply to this organism.

[Genes]
- C5F50_11130: single-stranded DNA exonuclease RecJ [K07462; EC 3.1.-.-]
- C5F50_00435: recombinase RecA [K04482]

This pathway is Homologous recombination - Nitrosopumilus ureiphilus.
KEGG pathway nue03440
Class: Genetic Information Processing > Replication and repair

Homologous recombination (HR) is essential for the accurate repair of DNA double-strand breaks (DSBs), potentially lethal lesions. HR takes place in the late S-G2 phase of the cell cycle and involves the generation of a single-stranded region of DNA, followed by strand invasion, formation of a Holliday junction, DNA synthesis using the intact strand as a template, branch migration and resolution. It is investigated that RecA/Rad51 family proteins play a central role. The breast cancer susceptibility protein Brca2 and the RecQ helicase BLM (Bloom syndrome mutated) are tumor suppressors that maintain genome integrity, at least in part, through HR.
